PAPSS1: predicted functional interactions
Reactome functional interaction network. Organism: Homo sapiens.

PAPSS1 has a predicted functional interaction (classifier score) with PAPSS2 (0.96).